Organism: Achlya hypogyna. Proteins placed by automatic annotation (unreviewed entries).

Sub-pathway: L-histidine from 5-phospho-alpha-D-ribose 1-diphosphate
Step 1 of 9: ATP phosphoribosyltransferase (EC 2.4.2.17). Genes: ACHHYP_17391 (A0A1V9Y4J1), ACHHYP_15955 (A0A1V9Y9Q6), ACHHYP_12083 (A0A1V9YHM8)
  1-(5-phospho-beta-D-ribosyl)-ATP + diphosphate = 5-phospho-alpha-D-ribose 1-diphosphate + ATP [RHEA:18473]
Step 3 of 9: phosphoribosyl-AMP cyclohydrolase (EC 3.5.4.19); phosphoribosyl-ATP diphosphatase (EC 3.6.1.31). Genes: ACHHYP_14100 (A0A1V9YDV7)
  1-(5-phospho-beta-D-ribosyl)-5'-AMP + H2O = 1-(5-phospho-beta-D-ribosyl)-5-[(5-phospho-beta-D-ribosylamino)methylideneamino]imidazole-4-carboxamide [RHEA:20049]
  1-(5-phospho-beta-D-ribosyl)-ATP + H2O = 1-(5-phospho-beta-D-ribosyl)-5'-AMP + diphosphate + H(+) [RHEA:22828]
Step 5 of 9: imidazole glycerol-phosphate synthase (EC 4.3.2.10); glutaminase (EC 3.5.1.2). Genes: ACHHYP_07857 (A0A1V9ZLG2)
  5-[(5-phospho-1-deoxy-D-ribulos-1-ylimino)methylamino]-1-(5-phospho-beta-D-ribosyl)imidazole-4-carboxamide + L-glutamine = D-erythro-1-(imidazol-4-yl)glycerol 3-phosphate + 5-amino-1-(5-phospho-beta-D-ribosyl)imidazole-4-carboxamide + L-glutamate + H(+) [RHEA:24793]
  L-glutamine + H2O = L-glutamate + NH4(+) [RHEA:15889]
Step 6 of 9: imidazoleglycerol-phosphate dehydratase (EC 4.2.1.19). Genes: ACHHYP_17046 (A0A1V9Y5B1)
  D-erythro-1-(imidazol-4-yl)glycerol 3-phosphate = 3-(imidazol-4-yl)-2-oxopropyl phosphate + H2O [RHEA:11040]

Not placed at a step:
Other members. Genes: ACHHYP_17187 (A0A1V9Y509)

Pathway: L-histidine biosynthesis (amino-acid biosynthesis) in Achlya hypogyna.
